One subsystem of EMBL GEMs Rhodococcus tukisamuensis NBRC 100609, a genome-scale metabolic model of Rhodococcus tukisamuensis NBRC 100609: 78 reactions and 25 genes.
The model file names no subsystems; reactions are grouped by the subsystem or pathway that their identifiers have in BiGG, VMH, KEGG or MetaCyc, so a group may be only a fragment of its pathway.

- 2-Acyl-sn-glycero-3-phosphoethanolamine (n-C14:0) + ATP + Tetradecanoate (n-C14:0) -> AMP + Phosphatidylethanolamine (ditetradecanoyl, n-C14:0) + Diphosphate in the cytosol. 2-acyl-glycerophospho-ethanolamine acyltransferase (n-C14:0), encoded by WP_072843266.1.
- 2-Acyl-sn-glycero-3-phosphoethanolamine (n-C14:1) + ATP + Tetradecenoate (n-C14:1) -> AMP + Phosphatidylethanolamine (ditetradec-7-enoyl, n-C14:1) + Diphosphate in the cytosol. 2-acyl-glycerophospho-ethanolamine acyltransferase (n-C14:1), encoded by WP_072843266.1.
- 2-Acyl-sn-glycero-3-phosphoethanolamine (n-C16:1) + ATP + Hexadecenoate (n-C16:1) -> AMP + Phosphatidylethanolamine (dihexadec-9enoyl, n-C16:1) + Diphosphate in the cytosol. 2-acyl-glycerophospho-ethanolamine acyltransferase (n-C16:1), encoded by WP_072843266.1.
- 2-Acyl-sn-glycero-3-phosphoglycerol (n-C14:0) + ATP + Tetradecanoate (n-C14:0) -> AMP + Phosphatidylglycerol (ditetradecanoyl, n-C14:0) + Diphosphate in the cytosol. 2-acyl-glycerophospho-glycerol acyltransferase (n-C14:0), encoded by WP_072843266.1.
- 2-Acyl-sn-glycero-3-phosphoglycerol (n-C14:1) + ATP + Tetradecenoate (n-C14:1) -> AMP + Phosphatidylglycerol (ditetradec-7-enoyl, n-C14:1) + Diphosphate in the cytosol. 2-acyl-glycerophospho-glycerol acyltransferase (n-C14:1), encoded by WP_072843266.1.
- 2-Acyl-sn-glycero-3-phosphoglycerol (n-C16:1) + ATP + Hexadecenoate (n-C16:1) -> AMP + Phosphatidylglycerol (dihexadec-9-enoyl, n-C16:1) + Diphosphate in the cytosol. 2-acyl-glycerophospho-glycerol acyltransferase (n-C16:1), encoded by WP_072843266.1.
- H+ + Octadecanoyl-ACP (n-C18:0ACP) + Phosphate -> Acyl carrier protein + Octadecanoyl-phosphate (n-C18:0) in the cytosol. Acyl-(acyl carrier protein):phosphate acyltransferase (C18:0), no gene assigned.
- H2O + Octadecanoyl-phosphate (n-C18:0) -> 2 H+ + Octadecanoate (n-C18:0) + Phosphate in the cytosol. Acylphosphatase (C18:0), encoded by WP_072846932.1.
- 2-Acyl-sn-glycero-3-phosphoethanolamine (n-C18:0) + ATP + Octadecanoate (n-C18:0) -> AMP + Phosphatidylethanolamine (dioctadecanoyl, n-C18:0) + Diphosphate in the cytosol. 2-acyl-glycerophospho-ethanolamine acyltransferase (n-C18:0) (EC 2.3.1.40), encoded by WP_072843266.1.
- 2-Acyl-sn-glycero-3-phosphoglycerol (n-C18:0) + ATP + Octadecanoate (n-C18:0) -> AMP + Phosphatidylglycerol (dioctadecanoyl, n-C18:0) + Diphosphate in the cytosol. 2-acyl-glycerophospho-glycerol acyltransferase (n-C18:0), encoded by WP_072843266.1.
- H+ + Cis-octadec-11-enoyl-[acyl-carrier protein] (n-C18:1) + Phosphate -> Acyl carrier protein + Octadecanoyl-phosphate (n-C18:1) in the cytosol. Acyl-(acyl carrier protein):phosphate acyltransferase (C18:1), no gene assigned.
- H2O + Octadecanoyl-phosphate (n-C18:1) -> 2 H+ + Octadecenoate (n-C18:1) + Phosphate in the cytosol. Acylphosphatase (C18:1), encoded by WP_072846932.1.
- 2-Acyl-sn-glycero-3-phosphoethanolamine (n-C18:1) + ATP + Octadecenoate (n-C18:1) -> AMP + Phosphatidylethanolamine (dioctadec-11-enoyl, n-C18:1) + Diphosphate in the cytosol. 2-acyl-glycerophospho-ethanolamine acyltransferase (n-C18:1), encoded by WP_072843266.1.
- 2-Acyl-sn-glycero-3-phosphoglycerol (n-C18:1) + ATP + Octadecenoate (n-C18:1) -> AMP + Phosphatidylglycerol (dioctadec-11-enoyl, n-C18:1) + Diphosphate in the cytosol. 2-acyl-glycerophospho-glycerol acyltransferase (n-C18:1), encoded by WP_072843266.1.
- 1,2-Diacyl-sn-glycerol (didodecanoyl, n-C12:0) + ATP -> ADP + H+ + 1,2-didodecanoyl-sn-glycerol 3-phosphate in the cytosol. Diacylglycerol kinase (n-C12:0), encoded by WP_072843581.1.
- CTP + H+ + 1,2-didodecanoyl-sn-glycerol 3-phosphate -> CDP-1,2-didodecanoylglycerol + Diphosphate in the cytosol. CDP-diacylglycerol synthetase (n-C12:0) (EC 2.7.7.41), encoded by WP_072844182.1.
- CDP-1,2-didodecanoylglycerol + Glycerol 3-phosphate -> CMP + H+ + Phosphatidylglycerophosphate (didodecanoyl, n-C12:0) in the cytosol. Phosphatidylglycerol synthase (n-C12:0) (EC 2.7.8.5), no gene assigned.
- H2O + Phosphatidylglycerophosphate (didodecanoyl, n-C12:0) -> Phosphatidylglycerol (didodecanoyl, n-C12:0) + Phosphate in the cytosol. Phosphatidylglycerol phosphate phosphatase (n-C14:0) (EC 3.1.3.27), no gene assigned.
- 1,2-Diacyl-sn-glycerol (ditetradecanoyl, n-C14:0) + ATP -> ADP + H+ + 1,2-ditetradecanoyl-sn-glycerol 3-phosphate in the cytosol. Diacylglycerol kinase (n-C14:0), encoded by WP_072843581.1.
- 1,2-Diacyl-sn-glycerol (ditetradec-7-enoyl, n-C14:1) + ATP -> ADP + H+ + 1,2-ditetradec-7-enoyl-sn-glycerol 3-phosphate in the cytosol. Diacylglycerol kinase (n-C14:1), encoded by WP_072843581.1.
- 1,2-Diacyl-sn-glycerol (dihexadec-9-enoyl, n-C16:1) + ATP -> ADP + H+ + 1,2-dihexadec-9-enoyl-sn-glycerol 3-phosphate in the cytosol. Diacylglycerol kinase (n-C16:1), encoded by WP_072843581.1.
- 1,2-Diacyl-sn-glycerol (dioctadecanoyl, n-C18:0) + ATP -> ADP + H+ + 1,2-dioctadecanoyl-sn-glycerol 3-phosphate in the cytosol. Diacylglycerol kinase (n-C18:0), encoded by WP_072843581.1.
- CTP + H+ + 1,2-dioctadecanoyl-sn-glycerol 3-phosphate -> CDP-1,2-dioctadecanoylglycerol + Diphosphate in the cytosol. CDP-diacylglycerol synthetase (n-C18:0) (EC 2.7.7.41), encoded by WP_072844182.1.
- CDP-1,2-dioctadecanoylglycerol + L-Serine -> CMP + H+ + Phosphatidylserine (dioctadecanoyl, n-C18:0) in the cytosol. Phosphatidylserine syntase (n-C18:0) (EC 2.7.8.8), encoded by WP_072842806.1.
- H+ + Phosphatidylserine (dioctadecanoyl, n-C18:0) -> CO2 + Phosphatidylethanolamine (dioctadecanoyl, n-C18:0) in the cytosol. Phosphatidylserine decarboxylase (n-C18:0) (EC 4.1.1.65), encoded by WP_072842487.1.
- 1,2-Diacyl-sn-glycerol (dioctadec-11-enoyl, n-C18:1) + ATP -> ADP + H+ + 1,2-dioctadec-11-enoyl-sn-glycerol 3-phosphate in the cytosol. Diacylglycerol kinase (n-C18:1), encoded by WP_072843581.1.
- 2-hexadecanoyl-sn-glycerol 3-phosphate + H2O -> Glycerol 3-phosphate + 2 H+ + Hexadecanoate (n-C16:0) in the cytosol. Lysophospholipase L2 (2-acylglycerophosphotidate, n-C16:0) (EC 3.1.1.5), no gene assigned.
- Dodecanoyl-ACP (n-C12:0ACP) + Glycerol 3-phosphate -> 1-dodecanoyl-sn-glycerol 3-phosphate + Acyl carrier protein in the cytosol. Glycerol-3-phosphate acyltransferase (C12:0) (EC 2.3.1.15), no gene assigned.
- 1-dodecanoyl-sn-glycerol 3-phosphate + Dodecanoyl-ACP (n-C12:0ACP) -> Acyl carrier protein + 1,2-didodecanoyl-sn-glycerol 3-phosphate in the cytosol. 1-tetradecanoyl-sn-glycerol 3-phosphate O-acyltransferase (n-C12:0) (EC 2.3.1.51), encoded by WP_072842870.1.
- Glycerol 3-phosphate + Palmitoyl-ACP (n-C16:0ACP) -> 1-hexadecanoyl-sn-glycerol 3-phosphate + Acyl carrier protein in the cytosol. Glycerol-3-phosphate acyltransferase (C16:0) (EC 2.3.1.15), encoded by WP_072847335.1.
- 1-hexadecanoyl-sn-glycerol 3-phosphate + Palmitoyl-ACP (n-C16:0ACP) -> Acyl carrier protein + 1,2-dihexadecanoyl-sn-glycerol 3-phosphate in the cytosol. 1-hexadecanoyl-sn-glycerol 3-phosphate O-acyltransferase (n-C16:0) (EC 2.3.1.51), encoded by WP_072842619.1 or WP_072842870.1 or WP_072846290.1 or WP_072847336.1.
- CTP + H+ + 1,2-dihexadecanoyl-sn-glycerol 3-phosphate -> CDP-1,2-dihexadecanoylglycerol + Diphosphate in the cytosol. CDP-diacylglycerol synthetase (n-C16:0) (EC 2.7.7.41), encoded by WP_072844182.1 or WP_072846325.1.
- CDP-1,2-dihexadecanoylglycerol + Myo-Inositol -> CMP + H+ + Phosphatidyl 1D myo inositol in the cytosol. CDPPT160, encoded by WP_072843900.1.
- CDP-1,2-dihexadecanoylglycerol + Glycerol 3-phosphate -> CMP + H+ + Phosphatidylglycerophosphate (dihexadecanoyl, n-C16:0) in the cytosol. Phosphatidylglycerol synthase (n-C16:0) (EC 2.7.8.5), encoded by WP_083577187.1 or WP_083577359.1.
- CDP-1,2-dihexadecanoylglycerol + L-Serine -> CMP + H+ + Phosphatidylserine (dihexadecanoyl, n-C16:0) in the cytosol. Phosphatidylserine syntase (n-C16:0) (EC 2.7.8.8), encoded by WP_072842806.1.
- H+ + Phosphatidylserine (dihexadecanoyl, n-C16:0) -> CO2 + Phosphatidylethanolamine (dihexadecanoyl, n-C16:0) in the cytosol. Phosphatidylserine decarboxylase (n-C16:0) (EC 4.1.1.65), encoded by WP_072842487.1.
- H2O + 1,2-dihexadecanoyl-sn-glycerol 3-phosphate -> 1,2-Diacyl-sn-glycerol (dihexadecanoyl, n-C16:0) + Phosphate in the cytosol. Phosphatidate phosphatase (n-C16:0) (EC 3.1.3.4), encoded by WP_083577539.1.
- 1,2-Diacyl-sn-glycerol (dihexadecanoyl, n-C16:0) + ATP -> ADP + H+ + 1,2-dihexadecanoyl-sn-glycerol 3-phosphate in the cytosol. Diacylglycerol kinase (n-C16:0) (EC 2.7.1.107), encoded by WP_072842616.1 or WP_072843581.1.
- Glycerol 3-phosphate + Octadecanoyl-ACP (n-C18:0ACP) -> 1-octadecanoyl-sn-glycerol 3-phosphate + Acyl carrier protein in the cytosol. Glycerol-3-phosphate acyltransferase (C18:0) (EC 2.3.1.15), no gene assigned.
- 1-octadecanoyl-sn-glycerol 3-phosphate + Octadecanoyl-ACP (n-C18:0ACP) -> Acyl carrier protein + 1,2-dioctadecanoyl-sn-glycerol 3-phosphate in the cytosol. 1-octadecanoyl-sn-glycerol 3-phosphate O-acyltransferase (n-C18:0) (EC 2.3.1.51), encoded by WP_072842619.1 or WP_072842870.1.
- Glycerol 3-phosphate + NAD+ <-> Dihydroxyacetone phosphate + H+ + NADH in the cytosol. Glycerol-3-phosphate dehydrogenase (NAD) (EC 1.1.1.94), encoded by WP_072843679.1 or WP_072844112.1 or WP_072845150.1 or WP_072845424.1 or WP_072846773.1.
- 2-Acyl-sn-glycero-3-phosphoethanolamine (n-C16:0) + ATP + Hexadecanoate (n-C16:0) -> AMP + Phosphatidylethanolamine (dihexadecanoyl, n-C16:0) + Diphosphate in the cytosol. 2-acyl-glycerophospho-ethanolamine acyltransferase (n-C16:0) (EC 2.3.1.40), encoded by WP_072843266.1.
- 2-Acyl-sn-glycero-3-phosphoglycerol (n-C16:0) + ATP + Hexadecanoate (n-C16:0) -> AMP + Phosphatidylglycerol (dihexadecanoyl, n-C16:0) + Diphosphate in the cytosol. 2-acyl-glycerophospho-glycerol acyltransferase (n-C16:0), encoded by WP_072843266.1.
- 2-Acyl-sn-glycero-3-phosphoethanolamine (n-C16:0) + H2O -> Sn-Glycero-3-phosphoethanolamine + H+ + Hexadecanoate (n-C16:0) in the cytosol. Lysophospholipase L2 (2-acylglycerophosphoethanolamine, n-C16:0) (EC 3.1.1.5), encoded by WP_072843383.1.
- Sn-Glycero-3-phosphoethanolamine + H2O -> Ethanolamine + Glycerol 3-phosphate + H+ in the cytosol. Glycerophosphodiester phosphodiesterase (Glycerophosphoethanolamine) (EC 3.1.4.46), encoded by WP_072844376.1 or WP_083577344.1.
- 2-Acyl-sn-glycero-3-phosphoethanolamine (n-C18:0) + H2O -> Sn-Glycero-3-phosphoethanolamine + H+ + Octadecanoate (n-C18:0) in the cytosol. Lysophospholipase L2 (2-acylglycerophosphoethanolamine, n-C18:0) (EC 3.1.1.5), encoded by WP_072843383.1.
- 2-Acyl-sn-glycero-3-phosphoglycerol (n-C12:0) + H2O -> Dodecanoate (n-C12:0) + Glycerophosphoglycerol + H+ in the cytosol. Lysophospholipase L2 (2-acylglycerophosphoglycerol, n-C12:0), no gene assigned.
- 2-Acyl-sn-glycero-3-phosphoethanolamine (n-C12:0) + ATP + Dodecanoate (n-C12:0) -> AMP + Phosphatidylethanolamine (didodecanoyl, n-C12:0) + Diphosphate in the cytosol. 2-acyl-glycerophospho-ethanolamine acyltransferase (n-C12:0), encoded by WP_072843266.1.
- 2-Acyl-sn-glycero-3-phosphoglycerol (n-C12:0) + ATP + Dodecanoate (n-C12:0) -> AMP + Phosphatidylglycerol (didodecanoyl, n-C12:0) + Diphosphate in the cytosol. 2-acyl-glycerophospho-glycerol acyltransferase (n-C12:0), encoded by WP_072843266.1.
- Glycerophosphoglycerol + H2O -> Glycerol + Glycerol 3-phosphate + H+ in the cytosol. Glycerophosphodiester phosphodiesterase (Glycerophosphoglycerol) (EC 3.1.4.46), encoded by WP_083577344.1.
- 2-Acyl-sn-glycero-3-phosphoglycerol (n-C16:0) + H2O -> Glycerophosphoglycerol + H+ + Hexadecanoate (n-C16:0) in the cytosol. Lysophospholipase L2 (2-acylglycerophosphoglycerol, n-C16:0), no gene assigned.
- H2O + 1,2-didodecanoyl-sn-glycerol 3-phosphate -> 1,2-Diacyl-sn-glycerol (didodecanoyl, n-C12:0) + Phosphate in the periplasm. Phosphatidate phosphatase (periplasmic, n-C12:0), no gene assigned.
- H2O + 1,2-ditetradecanoyl-sn-glycerol 3-phosphate -> 1,2-Diacyl-sn-glycerol (ditetradecanoyl, n-C14:0) + Phosphate in the periplasm. Phosphatidate phosphatase (periplasmic, n-C14:0), no gene assigned.
- H2O + 1,2-ditetradec-7-enoyl-sn-glycerol 3-phosphate -> 1,2-Diacyl-sn-glycerol (ditetradec-7-enoyl, n-C14:1) + Phosphate in the periplasm. Phosphatidate phosphatase (periplasmic, n-C14:1), no gene assigned.
- H2O + 1,2-dihexadec-9-enoyl-sn-glycerol 3-phosphate -> 1,2-Diacyl-sn-glycerol (dihexadec-9-enoyl, n-C16:1) + Phosphate in the periplasm. Phosphatidate phosphatase (periplasmic, n-C16:1), no gene assigned.
- H2O + 1,2-dioctadecanoyl-sn-glycerol 3-phosphate -> 1,2-Diacyl-sn-glycerol (dioctadecanoyl, n-C18:0) + Phosphate in the periplasm. Phosphatidate phosphatase (periplasmic, n-C18:0), no gene assigned.
- H2O + 1,2-dioctadec-11-enoyl-sn-glycerol 3-phosphate -> 1,2-Diacyl-sn-glycerol (dioctadec-11-enoyl, n-C18:1) + Phosphate in the periplasm. Phosphatidate phosphatase (periplasmic, n-C18:1), no gene assigned.
- H2O + Phosphatidylglycerophosphate (dihexadecanoyl, n-C16:0) -> Phosphatidylglycerol (dihexadecanoyl, n-C16:0) + Phosphate in the periplasm. Phosphatidylglycerol phosphate phosphatase (periplasm, n-C16:0) (EC 3.1.3.27), no gene assigned.
- H2O + Phosphatidylglycerol (dihexadecanoyl, n-C16:0) -> 2-Acyl-sn-glycero-3-phosphoglycerol (n-C16:0) + H+ + Hexadecanoate (n-C16:0) in the periplasm. Phospholipase A1 (phosphatidylglycerol, n-C16:0) (periplasm), no gene assigned.
- H2O + 1,2-dihexadecanoyl-sn-glycerol 3-phosphate -> 2-hexadecanoyl-sn-glycerol 3-phosphate + Hexadecanoate (n-C16:0) in the periplasm. Phospholipase A1 (phosphatidate, n-C16:0) (periplasm) (EC 3.1.1.32), no gene assigned.
- H2O + Phosphatidylethanolamine (didodecanoyl, n-C12:0) -> 2-Acyl-sn-glycero-3-phosphoethanolamine (n-C12:0) + Dodecanoate (n-C12:0) + H+ in the periplasm. Phospholipase A1 (phosphatidylethanolamine, n-C12:0) (periplasm), no gene assigned.
- H2O + Phosphatidylethanolamine (ditetradecanoyl, n-C14:0) -> 2-Acyl-sn-glycero-3-phosphoethanolamine (n-C14:0) + H+ + Tetradecanoate (n-C14:0) in the periplasm. Phospholipase A1 (phosphatidylethanolamine, n-C14:0) (periplasm), no gene assigned.
- H2O + Phosphatidylethanolamine (ditetradec-7-enoyl, n-C14:1) -> 2-Acyl-sn-glycero-3-phosphoethanolamine (n-C14:1) + H+ + Tetradecenoate (n-C14:1) in the periplasm. Phospholipase A1 (phosphatidylethanolamine, n-C14:1) (periplasm), no gene assigned.
- H2O + Phosphatidylethanolamine (dihexadecanoyl, n-C16:0) -> 2-Acyl-sn-glycero-3-phosphoethanolamine (n-C16:0) + H+ + Hexadecanoate (n-C16:0) in the periplasm. Phospholipase A1 (phosphatidylethanolamine, n-C16:0) (periplasm) (EC 3.1.1.32), no gene assigned.
- H2O + Phosphatidylethanolamine (dihexadec-9enoyl, n-C16:1) -> 2-Acyl-sn-glycero-3-phosphoethanolamine (n-C16:1) + H+ + Hexadecenoate (n-C16:1) in the periplasm. Phospholipase A1 (phosphatidylethanolamine, n-C16:1) (periplasm), no gene assigned.
- H2O + Phosphatidylethanolamine (dioctadecanoyl, n-C18:0) -> 2-Acyl-sn-glycero-3-phosphoethanolamine (n-C18:0) + H+ + Octadecanoate (n-C18:0) in the periplasm. Phospholipase A1 (phosphatidylethanolamine, n-C18:0) (periplasm) (EC 3.1.1.32), no gene assigned.
- H2O + Phosphatidylethanolamine (dioctadec-11-enoyl, n-C18:1) -> 2-Acyl-sn-glycero-3-phosphoethanolamine (n-C18:1) + H+ + Octadecenoate (n-C18:1) in the periplasm. Phospholipase A1 (phosphatidylethanolamine, n-C18:1) (periplasm), no gene assigned.
- H2O + Phosphatidylglycerol (didodecanoyl, n-C12:0) -> 2-Acyl-sn-glycero-3-phosphoglycerol (n-C12:0) + Dodecanoate (n-C12:0) + H+ in the periplasm. Phospholipase A1 (phosphatidylglycerol, n-C12:0) (periplasm), no gene assigned.
- H2O + Phosphatidylglycerol (ditetradecanoyl, n-C14:0) -> 2-Acyl-sn-glycero-3-phosphoglycerol (n-C14:0) + H+ + Tetradecanoate (n-C14:0) in the periplasm. Phospholipase A1 (phosphatidylglycerol, n-C14:0) (periplasm), no gene assigned.
- H2O + Phosphatidylglycerol (ditetradec-7-enoyl, n-C14:1) -> 2-Acyl-sn-glycero-3-phosphoglycerol (n-C14:1) + H+ + Tetradecenoate (n-C14:1) in the periplasm. Phospholipase A1 (phosphatidylglycerol, n-C14:1) (periplasm), no gene assigned.
- H2O + Phosphatidylglycerol (dihexadec-9-enoyl, n-C16:1) -> 2-Acyl-sn-glycero-3-phosphoglycerol (n-C16:1) + H+ + Hexadecenoate (n-C16:1) in the periplasm. Phospholipase A1 (phosphatidylglycerol, n-C16:1) (periplasm), no gene assigned.
- H2O + Phosphatidylglycerol (dioctadecanoyl, n-C18:0) -> 2-Acyl-sn-glycero-3-phosphoglycerol (n-C18:0) + H+ + Octadecanoate (n-C18:0) in the periplasm. Phospholipase A1 (phosphatidylglycerol, n-C18:0) (periplasm), no gene assigned.
- H2O + Phosphatidylglycerol (dioctadec-11-enoyl, n-C18:1) -> 2-Acyl-sn-glycero-3-phosphoglycerol (n-C18:1) + H+ + Octadecenoate (n-C18:1) in the periplasm. Phospholipase A1 (phosphatidylglycerol, n-C18:1) (periplasm), no gene assigned.
- 5 H+ + 3 NADH + Sulfite -> 3 H2O + Hydrogen sulfide + 3 NAD+ in the cytosol. Sulfite reductase, no gene assigned.
- H2O + Cdp diacylglycerol (C16:0, C19:0) -> CMP + 2 H+ + 1,2-sn-glycerol 3-phosphate in the cytosol. CDP-Diacylglycerol pyrophostatase (C16:0, C19:0), no gene assigned.
- CTP + H+ + 1,2-sn-glycerol 3-phosphate -> Diphosphate + Cdp diacylglycerol (C16:0, C19:0) in the cytosol. CDP-diacylglycerol synthetase (C16:0, C19:0), encoded by WP_072846325.1.
- H2O + Cdp diacylglycerol (C19:0, C19:0) -> CMP + 2 H+ + 1,2-sn-glycerol 3-phosphate in the cytosol. CDAPPA190, no gene assigned.
- CTP + H+ + 1,2-sn-glycerol 3-phosphate -> Diphosphate + Cdp diacylglycerol (C19:0, C19:0) in the cytosol. DASYN190190, encoded by WP_072846325.1.

Subsystem: Glycerophospholipid metabolism